Alternate Carbon Metabolism in Zooshikella ganghwensis DSM 15267
Subsystem of EMBL GEMs Zooshikella ganghwensis DSM 15267, a genome-scale metabolic model of Zooshikella ganghwensis DSM 15267. It holds 69 reactions and 53 genes.
The model file names no subsystems; reactions are grouped by the subsystem or pathway that their identifiers have in BiGG, VMH, KEGG or MetaCyc, so a group may be only a fragment of its pathway.

1. Arabinose-5-phosphate isomerase (A5PISO), EC 5.3.1.13
   D-Ribulose 5-phosphate ⇌ D-Arabinose 5-phosphate  (cytosol)
   Genes: WP_027707879.1

2. Alpha-amylase (AAMYL)
   1,4-alpha-D-glucan → Maltohexaose  (cytosol)
   Genes: WP_027709347.1

3. Maltodextrin glucosidase (maltohexaose) (MLTG4), EC 3.2.1.20
   H2O + Maltohexaose → D-Glucose + Maltopentaose  (cytosol)
   Genes: WP_027709649.1

4. Maltodextrin glucosidase (maltopentaose) (MLTG3), EC 3.2.1.74
   H2O + Maltopentaose → D-Glucose + Maltotetraose  (cytosol)
   Genes: WP_027709649.1

5. Maltodextrin glucosidase (maltotetraose) (MLTG2)
   H2O + Maltotetraose → D-Glucose + Maltotriose  (cytosol)
   Genes: WP_027709649.1

6. Maltodextrin glucosidase (maltotriose) (MLTG1), EC 3.2.1.20
   H2O + Maltotriose → D-Glucose + Maltose  (cytosol)
   Genes: WP_027709649.1

7. Maltose trehalose isomerase (MTI), EC 5.4.99.16
   Trehalose ⇌ Maltose  (cytosol)
   Genes: WP_051311677.1

8. Arbutin 6-phosphate glucohydrolase (AB6PGH), EC 3.2.1.86
   Arbutin 6-phosphate + H2O → D-Glucose 6-phosphate + Hydroquinone  (cytosol)
   Genes: WP_027708845.1

9. N-acetylmuramate 6-phosphate hydrolase (ACM6PH), EC 4.2.1.126
   N-acetylmuramate 6-phosphate + H2O → N-Acetyl-D-glucosamine 6-phosphate + D-Lactate  (cytosol)

10. N-acetylglucosamine-6-phosphate deacetylase (AGDC), EC 3.5.1.25
   N-Acetyl-D-glucosamine 6-phosphate + H2O → Acetate + D-Glucosamine 6-phosphate  (cytosol)
   Genes: WP_027708924.1

11. Glucosamine-6-phosphate deaminase (G6PDA), EC 3.5.99.6
   D-Glucosamine 6-phosphate + H2O → D-Fructose 6-phosphate + Ammonium  (cytosol)
   Genes: WP_027708925.1

12. Alcohol dehydrogenase (methanol) (ALCD1), EC 1.1.1.244
   Methanol + Nicotinamide adenine dinucleotide ⇌ Formaldehyde + H+ + Nicotinamide adenine dinucleotide - reduced  (cytosol)
   Genes: WP_038291480.1

13. Alcohol dehydrogenase (glycerol) (ALCD19), EC 1.1.1.72
   D-Glyceraldehyde + H+ + Nicotinamide adenine dinucleotide - reduced ⇌ Glycerol + Nicotinamide adenine dinucleotide  (cytosol)
   Genes: WP_027708827.1 or WP_027709932.1

14. Glycerol kinase (GLYK), EC 2.7.1.30
   ATP + Glycerol → ADP + Glycerol 3-phosphate + H+  (cytosol)
   Genes: WP_027709582.1

15. Glycerol-3-phosphate dehydrogenase (NADP) (G3PD2), EC 1.1.1.94
   Glycerol 3-phosphate + Nicotinamide adenine dinucleotide phosphate ⇌ Dihydroxyacetone phosphate + H+ + Nicotinamide adenine dinucleotide phosphate - reduced  (cytosol)
   Genes: WP_051311201.1

16. Alkaline phosphatase (ALKP), EC 3.1.3.2
   Dihydroxyacetone phosphate + H2O → Dihydroxyacetone + Phosphate  (cytosol)
   Genes: WP_027709818.1

17. Alcohol dehydrogenase (butanol) (ALCD4), EC 1.1.1, 1.1.1.-
   Nicotinamide adenine dinucleotide + Butanol ⇌ Butanal + H+ + Nicotinamide adenine dinucleotide - reduced  (cytosol)
   Genes: WP_027707942.1 or WP_027708827.1 or WP_038291480.1

18. Aldehyde dehydrogenase (butanal, NAD) (ALDD4)
   Butanal + H2O + Nicotinamide adenine dinucleotide → Butyrate (n-C4:0) + 2 H+ + Nicotinamide adenine dinucleotide - reduced  (cytosol)
   Genes: WP_084611331.1

19. Butyraldehyde:ferredoxin oxidoreductase (BUTAFDOR)
   Butanal + H2O + Ferredoxin (oxidized form 4:2) ⇌ Butyrate (n-C4:0) + 3 H+ + Ferredoxin (reduced form 4:2)  (cytosol)

20. 4-methyl-2-oxopentaoate dehydrogenase (ferredoxin) (VOR1b)
   4-Methyl-2-oxopentanoate + Coenzyme A + Ferredoxin (oxidized form 4:2) ⇌ CO2 + H+ + Isovaleryl-CoA + Ferredoxin (reduced form 4:2)  (cytosol)

21. Aldehyde dehydrogenase (phenylacetaldehyde, NAD) (ALDD19xr), EC 1.2.1.5
   H2O + Nicotinamide adenine dinucleotide + Phenylacetaldehyde ⇌ 2 H+ + Nicotinamide adenine dinucleotide - reduced + Phenylacetic acid  (cytosol)
   Genes: WP_084611331.1

22. Aldehyde dehydrogenase (propanal, NADP) (ALDD3y)
   H2O + Nicotinamide adenine dinucleotide phosphate + Propanal → 2 H+ + Nicotinamide adenine dinucleotide phosphate - reduced + Propionate (n-C3:0)  (cytosol)
   Genes: WP_027709783.1

23. Acetate-CoA ligase (ADP-forming) (ACCOAL), EC 6.2.1.13
   ATP + Coenzyme A + Propionate (n-C3:0) → ADP + Phosphate + Propanoyl-CoA  (cytosol)
   Genes: WP_027706633.1

24. 2-methylcitrate synthase (MCITS), EC 2.3.3.5
   H2O + Oxaloacetate + Propanoyl-CoA → 2-Methylcitrate + Coenzyme A + H+  (cytosol)
   Genes: WP_027706860.1

25. 2-methylcitrate dehydratase (MCITD), EC 4.2.1.79
   2-Methylcitrate → Cis-2-Methylaconitate + H2O  (cytosol)
   Genes: WP_027706859.1

26. 2-methylisocitrate dehydratase (MICITDr), EC 4.2.1.99
   Cis-2-Methylaconitate + H2O ⇌ Methylisocitrate  (cytosol)
   Genes: WP_027709647.1

27. Methylisocitrate lyase (MCITL2), EC 4.1.3.30
   Methylisocitrate ⇌ Pyruvate + Succinate  (cytosol)
   Genes: WP_027706861.1

28. Phosphate acetyltransferase (PTA2), EC 2.3.1.8
   Phosphate + Propanoyl-CoA → Coenzyme A + Propanoyl phosphate  (cytosol)
   Genes: WP_038289376.1

29. Propionate kinase (PPAKr), EC 2.7.2.15
   ADP + Propanoyl phosphate ⇌ ATP + Propionate (n-C3:0)  (cytosol)
   Genes: WP_027706460.1

30. Allantoate amidohydrolase (ALLTAMH), EC 3.5.3.9
   Allantoate + 2 H+ + 2 H2O → CO2 + 2 Ammonium + (-)-Ureidoglycolate  (cytosol)

31. L-fucose isomerase (ARABDI), EC 5.3.1.3
   D Arabinose ⇌ D-Ribulose  (cytosol)
   Genes: WP_027707216.1

32. Arginine deiminase (ARGDr), EC 3.5.3.6
   L-Arginine + H2O → L-Citrulline + Ammonium  (cytosol)
   Genes: WP_027707662.1

33. 6-phospho-beta-glucosidase (BGLA1)
   H2O + 6pgg c → D-Glucose 6-phosphate + D-Glucose  (cytosol)
   Genes: WP_027708845.1

34. 3,5-cyclic-nucleotide phosphodiesterase (CDGUNPD)
   H2O + Cyclic diguanosine monophosphate → H+ + 5-Phosphoguanylyl(3->5)guanosine  (cytosol)
   Genes: WP_027707419.1 or WP_027708380.1 or WP_027709821.1 or WP_051311469.1 or WP_051311632.1 or WP_051311712.1

35. 2,4-dihydroxyhept-2-ene-1,7-dioic acid aldolase (DHEDAA), EC 4.1.2.52
   2,4-Dihydroxyhept-2-enedioate → Pyruvate + Succinic semialdehyde  (cytosol)

36. Beta-fructofuranosidase (FFSD), EC 3.2.1.26
   H2O + Sucrose 6-phosphate → D-Fructose + D-Glucose 6-phosphate  (cytosol)
   Genes: WP_038292429.1

37. Hexokinase (D-fructose:ATP) (HEX7), EC 2.7.1.4
   ATP + D-Fructose → ADP + D-Fructose 6-phosphate + H+  (cytosol)
   Genes: WP_038291840.1 or WP_084611342.1

38. Fructose-1-phosphate kinase (FRUK), EC 2.7.1.56
   ATP + D-Fructose 1-phosphate → ADP + D-Fructose 1,6-bisphosphate + H+  (cytosol)
   Genes: WP_027709595.1

39. Hydroxypyruvate isomerase (HPYRI), EC 5.3.1.22
   Hydroxypyruvate ⇌ 2-Hydroxy-3-oxopropanoate  (cytosol)

40. Tartronate semialdehyde reductase (TRSARr), EC 1.1.1.60
   2-Hydroxy-3-oxopropanoate + H+ + Nicotinamide adenine dinucleotide - reduced ⇌ (R)-Glycerate + Nicotinamide adenine dinucleotide  (cytosol)
   Genes: WP_027709343.1

41. Hydroxypyruvate reductase (NADH) (HPYRRx), EC 1.1.1.81
   H+ + Hydroxypyruvate + Nicotinamide adenine dinucleotide - reduced → (R)-Glycerate + Nicotinamide adenine dinucleotide  (cytosol)
   Genes: WP_084611087.1

42. Ketoinositol reductase (INOSR)
   Myo-Inositol + Nicotinamide adenine dinucleotide phosphate ⇌ H+ + Nicotinamide adenine dinucleotide phosphate - reduced + 2-Inosose  (cytosol)
   Genes: WP_027706405.1

43. Lactaldehyde dehydrogenase (LCADi), EC 1.2.1.22
   H2O + L-Lactaldehyde + Nicotinamide adenine dinucleotide → 2 H+ + L-Lactate + Nicotinamide adenine dinucleotide - reduced  (cytosol)
   Genes: WP_027707942.1 or WP_027709783.1 or WP_084611331.1

44. Lacaldehyde reductase (S-propane-1,2-diol forming) (LCARS), EC 1.1.1.77
   H+ + L-Lactaldehyde + Nicotinamide adenine dinucleotide - reduced ⇌ (S)-Propane-1,2-diol + Nicotinamide adenine dinucleotide  (cytosol)
   Genes: WP_038291480.1 or WP_084611331.1

45. Maltodextrin glucosidase (maltoheptaose) (MLTG5), EC 3.2.1.20
   H2O + Maltoheptaose → D-Glucose + Maltohexaose  (cytosol)
   Genes: WP_027709649.1

46. 2-Oxobutanoate formate lyase (OBTFL), EC 2.3.1.54
   2-Oxobutanoate + Coenzyme A → Formate + Propanoyl-CoA  (cytosol)
   Genes: WP_051311248.1 or (WP_051311248.1 and WP_051311250.1)

47. Phosphomannomutase (PMANM), EC 5.4.2.8
   D-Mannose 1-phosphate ⇌ D-Mannose 6-phosphate  (cytosol)
   Genes: WP_084611124.1

48. Phosphopentomutase (PPM), EC 5.4.2, 5.4.2.2, 5.4.2.7
   Alpha-D-Ribose 1-phosphate ⇌ Alpha-D-Ribose 5-phosphate  (cytosol)
   Genes: WP_027708496.1

49. Phosphopentomutase 2 (deoxyribose) (PPM2), EC 5.4.2.7
   2-Deoxy-D-ribose 1-phosphate ⇌ 2-Deoxy-D-ribose 5-phosphate  (cytosol)
   Genes: WP_027708496.1

50. Deoxyribose-phosphate aldolase (DRPA), EC 4.1.2.4
   2-Deoxy-D-ribose 5-phosphate → Acetaldehyde + Glyceraldehyde 3-phosphate  (cytosol)
   Genes: WP_027708494.1

51. Aldehyde dehydrogenase (acetaldehyde, NAD) (ALDD2x), EC 1.2.1.5
   Acetaldehyde + H2O + Nicotinamide adenine dinucleotide → Acetate + 2 H+ + Nicotinamide adenine dinucleotide - reduced  (cytosol)
   Genes: WP_027709783.1 or WP_038292042.1 or WP_051311829.1 or WP_084611331.1

52. Aldehyde dehydrogenase (acetaldehyde, NADP) (ALDD2y), EC 1.2.1.5
   Acetaldehyde + H2O + Nicotinamide adenine dinucleotide phosphate → Acetate + 2 H+ + Nicotinamide adenine dinucleotide phosphate - reduced  (cytosol)
   Genes: WP_027709783.1

53. Ribokinase (RBK), EC 2.7.1.15
   ATP + D-Ribose → ADP + H+ + Alpha-D-Ribose 5-phosphate  (cytosol)
   Genes: WP_027708462.1

54. Sucrose hydrolyzing enzyme (SUCR), EC 3.2.1.48
   H2O + Sucrose → D-Fructose + D-Glucose  (cytosol)
   Genes: WP_027709649.1 or WP_038292429.1

55. Trehalose-6-phosphate hydrolase (TRE6PH), EC 3.2.1.93
   H2O + Alpha,alpha'-Trehalose 6-phosphate → D-Glucose 6-phosphate + D-Glucose  (cytosol)
   Genes: WP_027709035.1

56. UDP-N-acetyl-D-galactosamine pyrophosphohydrolase (periplasm) (UACGALPpp), EC 3.6.1.45
   H2O + UDP-N-acetyl-D-galactosamine → N-Acetyl-D-galactosamine 1-phosphate + 2 H+ + UMP  (periplasm)
   Genes: WP_051311873.1

57. UDP-N-acetyl-D-glucosamine pyrophosphohydrolase (periplasm) (UACGAMPpp), EC 3.6.1.45
   H2O + UDP-N-acetyl-D-glucosamine → N-Acetyl-D-glucosamine 1-phosphate + 2 H+ + UMP  (periplasm)
   Genes: WP_051311873.1

58. N-acetyl-D-glucosamine 1-phosphatase (periplasm) (ACGAM1PPpp), EC 3.1.3.10
   N-Acetyl-D-glucosamine 1-phosphate + H2O → N-Acetyl-D-glucosamine + Phosphate  (periplasm)

59. UDPglucose 4-epimerase (UDPG4E), EC 5.1.3.2
   UDPglucose ⇌ UDPgalactose  (cytosol)
   Genes: WP_027706403.1 or WP_027708823.1

60. UDPgalactose pyrophosphohydrolase (UDPGALPpp), EC 3.6.1.45
   H2O + UDPgalactose → Alpha-D-Galactose 1-phosphate + 2 H+ + UMP  (periplasm)
   Genes: WP_051311873.1

61. UDPglucose pyrophosphohydrolase (UDPGPpp), EC 3.6.1.9
   H2O + UDPglucose → D-Glucose 1-phosphate + 2 H+ + UMP  (periplasm)
   Genes: WP_051311873.1

62. UDP-D-glucuronate pyrophosphohydrolase (periplasm) (UGLCURPpp)
   H2O + UDP-D-glucuronate → D-Glucuronate 1-phosphate + 2 H+ + UMP  (periplasm)
   Genes: WP_051311873.1

63. Glucuronate 1-phosphate phosphatase (periplasm) (GUR1PPpp)
   D-Glucuronate 1-phosphate + H2O → D-Glucuronate + Phosphate  (periplasm)

64. Xylose isomerase (XYLI1), EC 5.3.1.5
   D-Xylose ⇌ D-Xylulose  (cytosol)

65. Xylulokinase (XYLK), EC 2.7.1.17
   ATP + D-Xylulose → ADP + H+ + D-Xylulose 5-phosphate  (cytosol)
   Genes: WP_027708481.1

66. Gamma-glutamyl-gamma aminobutyric acid dehydrogenase (GGGABADr), EC 1.2.1.-
   Gamma-glutamyl-gamma-butyraldehyde + H2O + Nicotinamide adenine dinucleotide phosphate ⇌ Gamma-glutamyl-gamma aminobutyric acid + 2 H+ + Nicotinamide adenine dinucleotide phosphate - reduced  (cytosol)

67. Gamma-glutamyl-gamma-aminobutyric acid hydrolase (GGGABAH), EC 3.5.1.94
   Gamma-glutamyl-gamma aminobutyric acid + H2O → 4-Aminobutanoate + L-Glutamate  (cytosol)

68. Gamma glutamyl putrescine synthase (GGPTRCS), EC 6.3.1.11
   ATP + L-Glutamate + Putrescine → ADP + Gamma-glutamyl-putrescine + H+ + Phosphate  (cytosol)
   Genes: WP_027708762.1

69. Gamma glutamyl putrescine oxidase (GGPTRCO)
   Gamma-glutamyl-putrescine + H2O + O2 → Gamma-glutamyl-gamma-butyraldehyde + Hydrogen peroxide + Ammonium  (cytosol)
   Genes: WP_051311679.1

Genes: WP_027707879.1, WP_027709347.1, WP_027708845.1, WP_027706633.1, WP_027708924.1, WP_038291480.1, WP_027708827.1, WP_027709932.1, WP_027707942.1, WP_084611331.1, WP_027709783.1, WP_038292042.1, WP_051311829.1, WP_027709818.1, WP_027707216.1, WP_027707662.1, WP_027707419.1, WP_027708380.1, WP_027709821.1, WP_051311469.1, WP_051311632.1, WP_051311712.1, WP_027708494.1, WP_038292429.1, WP_027709595.1, WP_051311201.1, WP_027708925.1, WP_051311679.1, WP_027708762.1, WP_027709582.1, WP_038291840.1, WP_084611342.1, WP_084611087.1, WP_027706405.1, WP_027706859.1, WP_027706861.1, WP_027706860.1, WP_027709647.1, WP_027709649.1, WP_051311677.1, WP_051311248.1, WP_051311250.1, WP_084611124.1, WP_027706460.1, WP_027708496.1, WP_038289376.1, WP_027708462.1, WP_027709035.1, WP_027709343.1, WP_051311873.1, WP_027706403.1, WP_027708823.1, WP_027708481.1